# Histidine metabolism - Serratia marcescens WW4
KEGG pathway smw00340
Organism: Serratia marcescens WW4 (Prokaryotes > Bacteria > Enterobacteria > Serratia)
Projected from a reference pathway through KEGG orthologs, so not all of it need apply to this organism.
Class: Metabolism > Amino acid metabolism

[Histidine biosynthesis, PRPP => histidine (module M00026, complete in this genome)]
1. 5-Phospho-alpha-D-ribose 1-diphosphate <=> 1-(5-Phospho-D-ribosyl)-ATP. 1-(5-Phospho-D-ribosyl)-ATP + Diphosphate <=> ATP + 5-Phospho-alpha-D-ribose 1-diphosphate (R01071, EC 2.4.2.17). Catalysed by ATP phosphoribosyltransferase: hisG (SMWW4_v1c15990).
2. 1-(5-Phospho-D-ribosyl)-ATP => Phosphoribosyl-AMP. 1-(5-Phospho-D-ribosyl)-ATP + H2O <=> Phosphoribosyl-AMP + Diphosphate (R04035, EC 3.6.1.31). Catalysed by phosphoribosyl-AMP cyclohydrolase / phosphoribosyl-ATP pyrophosphohydrolase: hisI (SMWW4_v1c15920).
3. Phosphoribosyl-AMP => 5-(5-Phospho-D-ribosylaminoformimino)-1-(5-phosphoribosyl)-imidazole-4-carboxamide. Phosphoribosyl-AMP + H2O <=> 5-(5-Phospho-D-ribosylaminoformimino)-1-(5-phosphoribosyl)-imidazole-4-carboxamide (R04037, EC 3.5.4.19). Catalysed by phosphoribosyl-AMP cyclohydrolase / phosphoribosyl-ATP pyrophosphohydrolase: hisI.
4. 5-(5-Phospho-D-ribosylaminoformimino)-1-(5-phosphoribosyl)-imidazole-4-carboxamide <=> N-(5'-Phospho-D-1'-ribulosylformimino)-5-amino-1-(5''-phospho-D-ribosyl)-4-imidazolecarboxamide (R04640, EC 5.3.1.16). Catalysed by phosphoribosylformimino-5-aminoimidazole carboxamide ribotide isomerase: hisA (SMWW4_v1c15940).
5. N-(5'-Phospho-D-1'-ribulosylformimino)-5-amino-1-(5''-phospho-D-ribosyl)-4-imidazolecarboxamide => D-erythro-1-(Imidazol-4-yl)glycerol 3-phosphate. N-(5'-Phospho-D-1'-ribulosylformimino)-5-amino-1-(5''-phospho-D-ribosyl)-4-imidazolecarboxamide + L-Glutamine <=> D-erythro-1-(Imidazol-4-yl)glycerol 3-phosphate + 1-(5'-Phosphoribosyl)-5-amino-4-imidazolecarboxamide + L-Glutamate (R04558, EC 4.3.2.10). Catalysed by imidazole glycerol-phosphate synthase subunit HisF: hisF (SMWW4_v1c15930); imidazole glycerol-phosphate synthase subunit HisH: hisH (SMWW4_v1c15950).
6. D-erythro-1-(Imidazol-4-yl)glycerol 3-phosphate => 3-(Imidazol-4-yl)-2-oxopropyl phosphate. D-erythro-1-(Imidazol-4-yl)glycerol 3-phosphate <=> 3-(Imidazol-4-yl)-2-oxopropyl phosphate + H2O (R03457, EC 4.2.1.19). Catalysed by imidazoleglycerol-phosphate dehydratase / histidinol-phosphatase: hisB (SMWW4_v1c15960).
7. 3-(Imidazol-4-yl)-2-oxopropyl phosphate <=> L-Histidinol phosphate. L-Histidinol phosphate + 2-Oxoglutarate <=> 3-(Imidazol-4-yl)-2-oxopropyl phosphate + L-Glutamate (R03243, EC 2.6.1.9). Catalysed by histidinol-phosphate aminotransferase: hisC (SMWW4_v1c15970).
8. L-Histidinol phosphate => L-Histidinol. L-Histidinol phosphate + H2O <=> L-Histidinol + Orthophosphate (R03013, EC 3.1.3.15). Catalysed by imidazoleglycerol-phosphate dehydratase / histidinol-phosphatase: hisB.
9. L-Histidinol => L-Histidinal. L-Histidinol + NAD+ <=> L-Histidinal + NADH + H+ (R03012, EC 1.1.1.23). Catalysed by histidinol dehydrogenase: hisD (SMWW4_v1c15980).
10. L-Histidinal => L-Histidine. L-Histidinal + H2O + NAD+ <=> L-Histidine + NADH + H+ (R01163, EC 1.1.1.23). Catalysed by histidinol dehydrogenase: hisD.

[Histidine degradation, histidine => N-formiminoglutamate => glutamate (module M00045, complete in this genome)]
1. L-Histidine => Urocanate. L-Histidine <=> Urocanate + Ammonia (R01168, EC 4.3.1.3). Catalysed by histidine ammonia-lyase: SMWW4_v1c07870.
2. Urocanate => 4-Imidazolone-5-propanoate. 4-Imidazolone-5-propanoate <=> Urocanate + H2O (R02914, EC 4.2.1.49). Catalysed by urocanate hydratase: SMWW4_v1c07880.
3. 4-Imidazolone-5-propanoate => N-Formimino-L-glutamate. 4-Imidazolone-5-propanoate + H2O <=> N-Formimino-L-glutamate (R02288, EC 3.5.2.7). Catalysed by imidazolonepropionase: SMWW4_v1c20960.
4. N-Formimino-L-glutamate => N-Formyl-L-glutamate. N-Formimino-L-glutamate + H2O <=> N-Formyl-L-glutamate + Ammonia (R02286, EC 3.5.3.13). Catalysed by formimidoylglutamate deiminase: SMWW4_v1c20980.
5. N-Formyl-L-glutamate => L-Glutamate. N-Formyl-L-glutamate + H2O <=> Formate + L-Glutamate (R00525, EC 3.5.1.68). Catalysed by N-formylglutamate deformylase: SMWW4_v1c20950.

[Compounds on the reference map, across all species]
L-Glutamate; 2-Oxoglutarate; L-Aspartate; 5-Phospho-alpha-D-ribose 1-diphosphate; L-Histidine; Carnosine; Histamine; N-Formimino-L-glutamate; Urocanate; L-Histidinol; N-Formyl-L-aspartate; N-Formyl-L-glutamate; L-Histidinol phosphate; N(pi)-Methyl-L-histidine; beta-Alanyl-N(pi)-methyl-L-histidine; 3-(Imidazol-4-yl)-2-oxopropyl phosphate; L-Histidinal; 1-(5-Phospho-D-ribosyl)-ATP; Phosphoribosyl-AMP; Imidazole-4-acetate; Imidazol-5-yl-pyruvate; N-Formimino-L-aspartate; 4-Imidazolone-5-propanoate; 1-(5-Phosphoribosyl)imidazole-4-acetate; D-erythro-1-(Imidazol-4-yl)glycerol 3-phosphate; 1-(5'-Phosphoribosyl)-5-amino-4-imidazolecarboxamide; 5-(5-Phospho-D-ribosylaminoformimino)-1-(5-phosphoribosyl)-imidazole-4-carboxamide; N-(5'-Phospho-D-1'-ribulosylformimino)-5-amino-1-(5''-phospho-D-ribosyl)-4-imidazolecarboxamide; N-Methylhistamine; Imidazole-4-acetaldehyde; (1-Ribosylimidazole)-4-acetate; 4-Imidazolone-5-acetate; 4-(beta-Acetylaminoethyl)imidazole; Hydantoin-5-propionate; Imidazole lactate; Ergothioneine; Thiourocanic acid; 4-Oxoglutaramate; Hercynine; Methylimidazole acetaldehyde; Methylimidazoleacetic acid; N-Carbamyl-L-glutamate; Isoglutamine; Formylisoglutamine; Dihydrourocanate; S-(Hercyn-2-yl)-L-cysteine S-oxide; gamma-L-Glutamyl-S-(hercyn-2-yl)-L-cysteine S-oxide

[Modules complete in this genome]
Histidine biosynthesis, PRPP => histidine (M00026)
Histidine degradation, histidine => N-formiminoglutamate => glutamate (M00045)

[Related pathways]
Pentose phosphate pathway; Purine metabolism; Alanine, aspartate and glutamate metabolism
